A KEGG organism pathway
Organism: Suncus etruscus (white-toothed pygmy shrew) (Eukaryotes > Animals > Mammals > Eulipotyphla)
Projected from a reference pathway through KEGG orthologs, so not all of it need apply to this organism.

## Reactions
  UDP-alpha-D-galactose + Procollagen 5-hydroxy-L-lysine <=> UDP + 5-(D-Galactosyloxy)-L-lysine-procollagen (R03380, EC 2.4.1.50). Catalysed by collagen beta-1,O-galactosyltransferase: COLGALT2 (126013537), COLGALT1 (126029428); lysyl hydroxylase/galactosyltransferase/glucosyltransferase: PLOD3 (126029561).
  UDP-glucose + 5-(D-Galactosyloxy)-L-lysine-procollagen <=> UDP + 1,2-D-Glucosyl-5-D-(galactosyloxy)-L-lysine-procollagen (R04491, EC 2.4.1.66). Catalysed by lysyl hydroxylase/galactosyltransferase/glucosyltransferase: PLOD3.
  UDP-N-acetyl-D-galactosamine + [Protein]-L-serine <=> UDP + Tn antigen (R05907, EC 2.4.1.41). Catalysed by polypeptide N-acetylgalactosaminyltransferase: GALNT15 (125997953), GALNT9 (126002017), GALNT1 (126003454), GALNT16 (126004006), GALNT7 (126007196), GALNTL6 (126007197), GALNT13 (126008762), GALNT5 (126008836), GALNT3 (126009062), GALNT10 (126012218), GALNT2 (126013402), GALNT18 (126018909), GALNT6 (126022118), GALNT4 (126022730), GALNT12 (126023429), GALNT14 (126023814), GALNT11 (126025478), GALNT17 (126031222).
  UDP-D-galactose + Tn antigen <=> UDP + Thomsen-Friedenreich antigen (R05908, EC 2.4.1.122). Catalysed by glycoprotein-N-acetylgalactosamine 3-beta-galactosyltransferase: C1GALT1 (126001847); C1GALT1-specific chaperone 1: C1GALT1C1 (125999529), 126003353.
  Dolichyl phosphate D-mannose + [Protein]-L-serine <=> Dolichyl phosphate + G13027 (R07620, EC 2.4.1.109). Catalysed by dolichyl-phosphate-mannose-protein mannosyltransferase: POMT2 (126004008), POMT1 (126009532).
  UDP-D-xylose + G13051 <=> UDP + G03532 (R09290, EC 2.4.2.42). Catalysed by UDP-D-xylose:beta-D-glucoside alpha-1,3-D-xylosyltransferase: GXYLT2 (126013703), GXYLT1 (126022796).
  GDP-L-fucose + [Protein]-L-serine <=> GDP + G13052 (R09295, EC 2.4.1.221). Catalysed by peptide-O-fucosyltransferase: POFUT1 (126017374), POFUT2 (126025673).
  UDP-N-acetyl-D-glucosamine + G13052 <=> UDP + G13053 (R09296, EC 2.4.1.222). Catalysed by fringe: MFNG (126006372), RFNG (126013596), LFNG (126030441).
  CMP-N-acetylneuraminate + G13054 <=> CMP + G05914 (R09297, EC 2.4.3.6). Catalysed by N-acetyllactosaminide alpha-2,3-sialyltransferase (sialyltransferase 6): ST3GAL3 (126011176).
  CMP-N-acetylneuraminate + G13054 <=> CMP + G10982 (R09298, EC 2.4.3.1). Catalysed by beta-galactoside alpha-2,6-sialyltransferase (sialyltransferase 1): 125999351, ST6GAL1 (126011960); beta-galactoside alpha-2,6-sialyltransferase (sialyltransferase 2): ST6GAL2 (126023976).
  UDP-D-galactose + G13053 <=> UDP + G13054 (R09299, EC 2.4.1.-). Catalysed by beta-1,4-galactosyltransferase 1: B4GALT1 (126009251); beta-1,4-galactosyltransferase 2: B4GALT2 (126011180); beta-1,4-galactosyltransferase 3: B4GALT3 (126013854).
  UDP-N-acetyl-D-glucosamine + [Protein]-L-serine <=> UDP + G12573 (R09304, EC 2.4.1.255). Catalysed by protein O-GlcNAc transferase: OGT (125999159); EGF domain-specific O-GlcNAc transferase: EOGT (126013976).
  UDP-D-glucose + [Protein]-L-serine <=> UDP + G13051 (R09315, EC 2.4.1.376). Catalysed by EGF-domain serine glucosyl/xylosyltransferase: POGLUT1 (126026211).
  UDP-D-glucose + G13052 <=> UDP + G10981 (R09316, EC 2.4.1.-). Catalysed by UDP-glucose:O-linked fucose beta-1,3-glucosyltransferase: B3GLCT (126015926).
  UDP-D-xylose + G03532 <=> UDP + G10913 (R12637, EC 2.4.2.62). Catalysed by xylosyl alpha-1,3-xylosyltransferase: XXYLT1 (126012155).

## Other genes on the map
  POFUT3 (126006836): alpha-(1,3)-fucosyltransferase 10 [K09669; EC 2.4.1.221]
  POFUT4 (126029845): alpha-(1,3)-fucosyltransferase 11 [K11257; EC 2.4.1.221]

This pathway is Other types of O-glycan biosynthesis - Suncus etruscus (white-toothed pygmy shrew).
KEGG pathway setr00514
Class: Metabolism > Glycan biosynthesis and metabolism

O-linked glycosylation is the attachment of monosaccharides to the hydroxyl groups of amino acids, mostly serine and threonine, and is found in eukaryotes, archaea and bacteria. O-glycans exhibit diverse types of modifications where the innermost monosaccharide is N-acetylgalactosamine (map00512), mannose in mammals (map00515), and others (this map) including N-acetylglucosamine, fucose, glucose, galactose, mannose in yeast and arabinose in plants.
